MapMan bin: DNA damage response > mismatch repair (MMR)
Species: Brassica oleracea
Database: MapMan bin assignment (PLAZA 5.0)
Identifier: 14.7
Parent bin: DNA damage response
Child terms with annotated genes: DNA damage response > mismatch repair (MMR) > MSH2-x mismatch repair heterodimer components (4); DNA damage response > mismatch repair (MMR) > MLH1-PMS1 heterodimer (2)

DNA damage response > mismatch repair (MMR) > MSH2-x mismatch repair heterodimer components (4):
- BolC1t03872H
- BolC3t16097H
- BolC3t17247H
- BolC7t45925H

DNA damage response > mismatch repair (MMR) > MLH1-PMS1 heterodimer (2):
BolC2t09915H, BolC3t15749H
